LOC104808391 targets
Tarenaya hassleriana, PlantRegMap

Product: transcription factor MYB98
Method: promoter scan with the factor's binding motif, no further support

Genes with the motif in their promoter (202):
LOC104822424, LOC104814895, LOC104826890, LOC104808390, LOC104808184, LOC104816931, LOC104801311, LOC104799617, LOC104813599, LOC104821553, LOC104807085, LOC104799966, LOC104808633, LOC104817779, LOC104813598, LOC104809762, LOC104799598, LOC104822422, LOC104799456, LOC104819496, LOC104827304, LOC104823870, LOC104801976, LOC104819546, LOC104808449,
LOC104806930, LOC104821317, LOC104819609, LOC104818753, LOC104814849, LOC104826900, LOC104811013, LOC104809477, LOC104801954, LOC104819907, LOC104821846, LOC104824728, LOC104817258, LOC104806942, LOC104808743, LOC104803702, LOC104802189, LOC104812024, LOC104802619, LOC104814702, LOC104816330, LOC104803925, LOC104804260, LOC104813153, LOC104812159,
LOC104799597, LOC104810017, LOC104810576, LOC104814620, LOC104821554, LOC104808922, LOC104822805, LOC104800250, LOC104816152, LOC104804313, LOC104800037, LOC104803839, LOC104804029, LOC104807998, LOC104817852, LOC104827089, LOC104806249, LOC104822963, LOC104818755, LOC104813073, LOC104820980, LOC104822295, LOC104816318, LOC104823404, LOC104823307,
LOC104822628, LOC104803393, LOC104805949, LOC104805585, TRNAG-GCC, LOC104821731, LOC104809994, LOC104806255, LOC104825753, LOC104808143, LOC104821901, LOC104823244, LOC104805396, LOC104818600, LOC104807609, LOC104808202, LOC104804228, LOC104813216, LOC104820232, LOC104801828, LOC104815756, LOC104805375, LOC104811019, LOC104805098, LOC104807255,
LOC104823689, LOC104805044, LOC104812283, LOC104808182, LOC104818383, LOC104808089, LOC104799411, LOC104799417, LOC104807560, LOC104824187, LOC104808727, LOC104803213, LOC104822859, LOC104816031, LOC104817717, LOC104800351, LOC104806015, LOC104818294, LOC104803063, LOC104823843, LOC104805483, LOC104804182, LOC104819665, LOC104811009, LOC104800789,
LOC104802141, LOC104815652, LOC104810044, LOC104818067, LOC104806129, LOC104813895, LOC104798892, LOC104814029, LOC104809332, LOC104811763, LOC104811702, LOC104809054, LOC104825299, LOC104815050, LOC104823698, LOC104823775, LOC104827507, LOC104807018, LOC104807625, LOC104806198, LOC104816019, LOC104819047, LOC104801375, LOC104821555, LOC104805593,
LOC104820692, LOC104807023, LOC104803561, LOC104818293, LOC104823285, LOC104821496, LOC104824796, LOC104815487, LOC104808756, LOC104801360, LOC104825985, LOC104804315, LOC104808745, LOC104805904, LOC104819720, LOC104812606, LOC104798338, LOC104801091, LOC104823874, LOC104806629, LOC104813208, LOC104807348, LOC104821938, LOC104827578, LOC104825714,
LOC104812755, LOC104816514, LOC104801579, LOC104827590, LOC104816339, LOC104826992, LOC104803817, LOC104806009, LOC104804632, LOC104827229, LOC104801921, LOC104811676, LOC104804487, LOC104814470, LOC104815606, TRNAM-CAU, LOC104814668, LOC104824074, LOC104826419, LOC104809508, LOC104799974, LOC104810927, LOC104810952, LOC104807551, LOC104809903,
LOC104816890, LOC104809627
